EMBL GEMs Endozoicomonas atrinae WP70: Citric Acid Cycle
Organism: Endozoicomonas atrinae WP70
13 reactions and 21 genes.
The model file names no subsystems; reactions are grouped by the subsystem or pathway that their identifiers have in BiGG, VMH, KEGG or MetaCyc, so a group may be only a fragment of its pathway.

- CoA + S Succinyldihydrolipoamide -> Succinyl-CoA + Dihydrolipoamide in the cytosol. Oxoglutarate dehydrogenase (dihydrolipoamide S-succinyltransferase) (EC 2.3.1.61), encoded by WP_066013620.1.
- ATP + CoA + Succinate <-> ADP + Phosphate + Succinyl-CoA in the cytosol. Succinyl-CoA synthetase (ADP-forming) (EC 6.2.1.5), encoded by WP_066013624.1 and WP_066013626.1.
- Fumarate + Menaquinol 8 -> Menaquinone 8 + Succinate in the cytosol. Fumarate reductase, encoded by WP_066017273.1 and WP_066017275.1 and WP_066017276.1 and WP_083232804.1.
- 2-Demethylmenaquinol 8 + Fumarate -> 2-Demethylmenaquinone 8 + Succinate in the cytosol. Fumarate reductase (EC 1.3.99.1), encoded by WP_066017273.1 and WP_066017275.1 and WP_066017276.1 and WP_083232804.1.
- Fumarate + H2O <-> L-Malate in the cytosol. Fumarase (EC 4.2.1.2), encoded by WP_066014949.1 or WP_066016146.1.
- L-Malate + NAD+ <-> H+ + NADH + Oxaloacetate in the cytosol. Malate dehydrogenase (EC 1.1.1.37), encoded by WP_066017195.1 or WP_066018030.1.
- Acetyl-CoA + H2O + Oxaloacetate -> Citrate + CoA + H+ in the cytosol. Citrate synthase (EC 2.3.3.3), encoded by WP_066013611.1.
- Citrate <-> Isocitrate in the cytosol. Aconitase (EC 4.2.1.3), encoded by WP_066017192.1.
- Cis-Aconitate + H2O <-> Isocitrate in the cytosol. Aconitase (half-reaction B, Isocitrate hydro-lyase) (EC 4.2.1.3), encoded by WP_066017192.1.
- Isocitrate + NADP+ <-> 2-Oxoglutarate + CO2 + NADPH in the cytosol. Isocitrate dehydrogenase (NADP) (EC 1.1.1.42), encoded by WP_066016594.1.
- 2-Oxoglutarate + CoA + NAD+ -> CO2 + NADH + Succinyl-CoA in the cytosol. 2-Oxogluterate dehydrogenase (EC 2.3.1.61), encoded by WP_066013620.1 and WP_066013622.1 and WP_066013692.1.
- Citrate <-> Cis-Aconitate + H2O in the cytosol. Aconitase (half-reaction A, Citrate hydro-lyase) (EC 4.2.1.3), encoded by WP_066017192.1.
- FADH2 + Fumarate -> FAD + Succinate in the cytosol. Succinate dehydrogenase (EC 1.3.5.1), encoded by WP_066015920.1 or (WP_066013612.1 and WP_066013614.1 and WP_066013615.1 and WP_066013690.1).